MapMan bin: Redox homeostasis > thiol-based redox regulation > thioredoxin activities > plastidial thioredoxin (WCRKC)
Species: Beta vulgaris
Database: MapMan bin assignment (PLAZA 5.0)
Identifier: 10.4.3.9
Parent bin: Redox homeostasis > thiol-based redox regulation > thioredoxin activities

Genes assigned to this bin (1):
- EL10Ac3g06893
